Pathway: Integrated stress response (ISR) signaling pathway - Lepisosteus oculatus (spotted gar)
KEGG pathway loc04156
Organism: Lepisosteus oculatus (spotted gar) (Eukaryotes > Animals > Fishes > other Actinopterygii)
Derived from the reference map by orthology, which does not show that the pathway is active here.
Class: Cellular Processes > Cell growth and death

Genes:
- eif2s1 (102689266): eukaryotic translation initiation factor 2 subunit 1 [K03237]
- eif2s2 (102695171): translation initiation factor 2 subunit 2 [K03238]
- eif2b1 (102692782): translation initiation factor eIF-2B subunit alpha [K03239]
- eif2b5 (102696401): translation initiation factor eIF-2B subunit epsilon [K03240]
- eif2b3 (102694621): translation initiation factor eIF-2B subunit gamma [K03241]
- eif2s3 (102696368): translation initiation factor 2 subunit 3 [K03242]
- eif2b4 (102698731): translation initiation factor eIF-2B subunit delta [K03680]
- eif2b2 (102685939): translation initiation factor eIF-2B subunit beta [K03754]
- hspa9 (102688856): stress-70 protein, mitochondrial [K04043]
- hspd1 (102696138): 60 kDa heat shock protein, mitochondrial [K04077; EC 5.6.1.7]
- hsp90aa1.2 (102693534): heat shock protein HSP 90-alpha [K04079]
- hsp90aa1.1 (102697884): heat shock protein HSP 90-alpha isoform X3 [K04079]
- hsp90ab1 (102698061): heat shock protein HSP 90-beta [K04079]
- atf4a (102686890): cyclic AMP-dependent transcription factor ATF-4 [K04374]
- 102690285: cyclic AMP-dependent transcription factor ATF-4 [K04374]
- ddit3 (102684056): DNA damage-inducible transcript 3 protein [K04452]
- 102683981: tumor necrosis factor receptor superfamily member 10A/B [K04722]
- ppp1cb (102683699): serine/threonine-protein phosphatase PP1-beta catalytic subunit [K06269; EC 3.1.3.16]
- 102696354: serine/threonine-protein phosphatase PP1(5.9)-like [K06269; EC 3.1.3.16]
- ppp1cc (102699172): serine/threonine-protein phosphatase PP1-gamma catalytic subunit [K06269; EC 3.1.3.16]
- mtor (102692856): serine/threonine-protein kinase mTOR isoform X2 [K07203; EC 2.7.11.1]
- rptor (102682722): regulatory-associated protein of mTOR [K07204]
- chac1 (102686548): glutathione-specific gamma-glutamylcyclotransferase 1 [K07232; EC 4.3.2.7]
- chac2 (102686978): putative glutathione-specific gamma-glutamylcyclotransferase 2 isoform X1 [K07232; EC 4.3.2.7]
- mlst8 (102699241): target of rapamycin complex subunit LST8 [K08266]
- ddit4 (102698202): DNA damage-inducible transcript 4 protein [K08270]
- 102692047: gamma-aminobutyric acid receptor-associated protein-like 1 [K08341]
- gabarapl2 (102692447): gamma-aminobutyric acid receptor-associated protein-like 2 [K08341]
- gabarapb (102695187): gamma-aminobutyric acid receptor-associated protein [K08341]
- lonp1 (102689553): lon protease homolog, mitochondrial [K08675; EC 3.4.21.53]
- eif2ak3 (102689314): eukaryotic translation initiation factor 2-alpha kinase 3 isoform X1 [K08860; EC 2.7.11.1]
- hspa5 (102683006): 78 kDa glucose-regulated protein [K09490; EC 5.6.1.10]
- telo2 (102687448): telomere length regulation protein TEL2 homolog [K11137]
- KEF94_t06 (64986265): tRNA Met [K14230]
- akt1s1 (102683567): proline-rich AKT1 substrate 1 [K16184]
- eif2ak1 (102691299): eukaryotic translation initiation factor 2-alpha kinase 1 isoform X1 [K16194; EC 2.7.11.1]
- eif2ak2 (102692100): interferon-induced, double-stranded RNA-activated protein kinase [K16195; EC 2.7.11.1]
- eif2ak4 (102688041): eukaryotic translation initiation factor 2-alpha kinase 4 [K16196; EC 2.7.11.1]
- ppp1r15b (102691328): protein phosphatase 1 regulatory subunit 15B [K17558]
- 102693464: protein phosphatase 1 regulatory subunit 15B [K17558]
- trib3 (102690437): tribbles homolog 3-like [K19518]
- grb10b (102697507): growth factor receptor-bound protein 10 isoform X1 [K20064]
- 102696535: DEP domain-containing mTOR-interacting protein-like isoform X1 [K20402]
- deptor (102698767): DEP domain-containing mTOR-interacting protein isoform X1 [K20402]
- tti1 (102693916): TELO2-interacting protein 1 homolog [K20403]
- chchd2 (102695947): coiled-coil-helix-coiled-coil-helix domain-containing protein 2 [K22758]
- chchd10 (102696013): coiled-coil-helix-coiled-coil-helix domain-containing protein 10, mitochondrial isoform X1 [K22759]
- oma1 (102696721): metalloendopeptidase OMA1, mitochondrial [K23010; EC 3.4.24.-]
